Tetrahydrofolate interconversion in Desulforamulus reducens MI-1

Class: One-carbon metabolism. Proteins placed by automatic annotation (unreviewed entries).

Member: methylenetetrahydrofolate reductase (NADH) (EC 1.5.1.54); methylenetetrahydrofolate reductase [NAD(P)H] (EC 1.5.1.20). Genes: Dred_2192 (A4J6K4)
  (6S)-5-methyl-5,6,7,8-tetrahydrofolate + NAD(+) = (6R)-5,10-methylene-5,6,7,8-tetrahydrofolate + NADH + H(+) [RHEA:19821]
Other members. Genes: Dred_1750 (A4J5C2)
